Organism: Botrytis hyacinthi. Proteins placed by automatic annotation (unreviewed entries).

Sub-pathway: D-ribose 5-phosphate from beta-D-ribopyranose
Step 2 of 2: ribokinase (EC 2.7.1.15). Genes: BHYA_0192g00050 (A0A4Z1GJ96)
  D-ribose + ATP = D-ribose 5-phosphate + ADP + H(+) [RHEA:13697]

Pathway: D-ribose degradation (carbohydrate metabolism) in Botrytis hyacinthi.
